Organism: Durio zibethinus
Source: MapMan bin assignment (PLAZA 5.0)

E3 ligase (2):
Duzib138G0559, Duzib211G0202

Retrotranslocase (2):
Duzib170G0683, Duzib168G0193

MapMan bin: Protein homeostasis > ubiquitin-proteasome system > membrane-associated protein degradation > chloroplast-associated protein degradation (CHLORAD)
Identifier: 19.2.4.3
Parent bin: Protein homeostasis > ubiquitin-proteasome system > membrane-associated protein degradation
Child terms with annotated genes: Protein homeostasis > ubiquitin-proteasome system > membrane-associated protein degradation > chloroplast-associated protein degradation (CHLORAD) > E3 ubiquitin protein ligase (SP1) (2); Protein homeostasis > ubiquitin-proteasome system > membrane-associated protein degradation > chloroplast-associated protein degradation (CHLORAD) > protein retrotranslocase (SP2) (2)
